Organism: Salmonella enterica subsp. enterica serovar Typhimurium str. SL1344. Proteins placed by automatic annotation (unreviewed entries).

Member: UTP--glucose-1-phosphate uridylyltransferase (EC 2.7.7.9). Genes: galF (SL1344_2075, A0A0H3NN91)
  alpha-D-glucose 1-phosphate + UTP + H(+) = UDP-alpha-D-glucose + diphosphate [RHEA:19889]

Pathway: nucleotide-sugar metabolism (carbohydrate metabolism) in Salmonella enterica subsp. enterica serovar Typhimurium str. SL1344.
